EMBL GEMs bacterium A52C2: Membrane bioenergetics
Organism: bacterium A52C2
3 reactions and 1 gene.
The model file names no subsystems; reactions are grouped by the subsystem or pathway that their identifiers have in BiGG, VMH, KEGG or MetaCyc, so a group may be only a fragment of its pathway.

reaction | equation | compartment | EC | gene rule | PMID
FMNRy: FMN reductase  NADPH dependent | FMN + H+ + NADPH -> NADP+ + Flavin mononucleotide reduced | cytosol | - | - | -
NADH4: NADH dehydrogenase  Menaquinone 7  no proton | H+ + NADH + Menaquinone 7 -> NAD+ + Menaquinol 7 | cytosol | - | WP_092495147.1 | -
NTR3B: Nitrate reductase | 2 H+ [cytosol] + Nitrate [cytosol] + Menaquinol 7 [cytosol] -> H2O [cytosol] + Nitrite [cytosol] + 2 H+ [extracellular space] + Menaquinone 7 [cytosol] | several | - | - | -